Carbohydrate-active enzymes of one genome, by CAZy family (locus or protein name [GenBank protein]).
Glycoside Hydrolases (GH) in 35 proteins; GlycosylTransferases (GT) in 36 proteins; Polysaccharide Lyases (PL) in 2 proteins; Carbohydrate Esterases (CE) in 11 proteins; Carbohydrate-Binding Modules (CBM) in 14 proteins

GH1
  FX981_03561 (Bglh_2) [QEK65291.1]
  FX981_01744 (Gmud_1) [QEK63503.1]
  FX981_01719 (Bglh_1) [QEK63478.1]
  FX981_01283 (BglC) [QEK63084.1]
  FX981_01644 (BglA) [QEK63403.1]
  FX981_03165 (Gmud_2) [QEK64895.1]
GH3
  FX981_01346 (NagZ) [QEK63142.1]
GH4
  FX981_03543 (MelA) [QEK65273.1]
  FX981_00846 (MalH) [QEK62661.1]
  FX981_01779 (Lich_2) [QEK63538.1]
  FX981_00840 (Lich_1) [QEK62655.1]
GH5
  FX981_03751 [QEK65481.1]
GH9+CBM3
  FX981_03754 (EglA) [QEK65484.1]
GH10
  FX981_03752 (Rsgi6) [QEK65482.1]
GH11
  FX981_03458 (XynA) [QEK65188.1]
GH13
  FX981_00777 (TreA) [QEK62592.1]
GH16
  FX981_01008 (Bg1) [QEK62816.1]
GH23
  FX981_03440 [QEK65170.1]
  FX981_00396 (MltF) [QEK62231.1]
GH28
  FX981_02294 (PehX) [QEK64051.1]
GH30
  FX981_03555 (XynC) [QEK65285.1]
GH32
  FX981_01827 (ScrB) [QEK63586.1]
GH33
  FX981_02302 [QEK64059.1]
GH38
  FX981_01277 (MngB) [QEK63078.1]
GH42
  FX981_01674 (GanA) [QEK63433.1]
GH43+CBM6
  FX981_03554 (Xynd_2) [QEK65284.1]
GH43+CBM91
  FX981_03454 (XynB) [QEK65184.1]
GH48
  FX981_03753 (CelY) [QEK65483.1]
GH51
  FX981_02779 (Abf2) [QEK64511.1]
GH53
  FX981_01675 (GanB) [QEK63434.1]
GH73
  FX981_02052 (LytD) [QEK63811.1]
GH105
  FX981_02628 (YteR) [QEK64360.1]
GH126
  FX981_01078 [QEK62879.1]
GH171
  FX981_01347 [QEK63143.1]
GT1
  FX981_02179 (TylcV) [QEK63937.1]
GT2
  FX981_01075 (IcaA) [QEK62876.1]
  FX981_02118 [QEK63877.1]
  FX981_01835 [QEK63594.1]
  FX981_00704 (CsbB) [QEK62519.1]
  FX981_02035 [QEK63794.1]
  FX981_02196 (EpsE) [QEK63954.1]
  FX981_02076 (TuaG) [QEK63835.1]
  FX981_01884 (BcsA) [QEK63643.1]
  FX981_02199 (EpsH) [QEK63957.1]
  FX981_00830 (ValG) [QEK62645.1]
  FX981_03391 (Spsa_2) [QEK65121.1]
  FX981_01845 (Spsa_1) [QEK63604.1]
  FX981_00819 (SunS) [QEK62634.1]
  FX981_02596 (CrtQ) [QEK64328.1]
GT4
  FX981_02197 (EpsF) [QEK63955.1]
  FX981_02077 (TuaH) [QEK63836.1]
  FX981_03307 (BshA) [QEK65037.1]
  FX981_02195 (EpsD) [QEK63953.1]
  FX981_02071 (TuaC) [QEK63830.1]
GT26
  FX981_02054 (TagA) [QEK63813.1]
GT28
  FX981_03358 (UgtP) [QEK65088.1]
  FX981_00041 (Murg_1) [QEK61877.1]
GT51
  FX981_01904 (PbpG) [QEK63663.1]
  FX981_02451 (PbpD) [QEK64208.1]
  FX981_03320 (PonA) [QEK65050.1]
  FX981_00525 (PbpF) [QEK62360.1]
GT119
  FX981_01820 (Roda_1) [QEK63579.1]
  FX981_00042 (Ftsw_1) [QEK61878.1]
  FX981_02534 (Ftsw_3) [QEK64290.1]
  FX981_00082 (Ftsw_2) [QEK61918.1]
  FX981_02535 (Roda_2) [QEK64291.1]
GT122
  FX981_02198 (EpsG) [QEK63956.1]
GTnc
  FX981_01851 (Murg_2) [QEK63610.1]
  FX981_00829 [QEK62644.1]
  FX981_00831 [QEK62646.1]
PL1
  FX981_01767 (PelA) [QEK63526.1]
PL9
  FX981_01783 [QEK63542.1]
CE4
  FX981_02969 (Pdac_2) [QEK64700.1]
  FX981_03728 (Pdaa_2) [QEK65458.1]
  FX981_02186 (Pdac_1) [QEK63944.1]
  FX981_00755 (Pdaa_1) [QEK62570.1]
  FX981_02977 (Pdac_3) [QEK64708.1]
  FX981_01355 (Xynd_1) [QEK63146.1]
CE7
  FX981_01181 (CaH) [QEK62982.1]
CE8
  FX981_03477 (PemA) [QEK65207.1]
CE9
  FX981_02137 (NagA) [QEK63896.1]
CE12
  FX981_00727 (YesY) [QEK62542.1]
CE14
  FX981_03306 (Bshb1) [QEK65036.1]
CBM50
  FX981_00158 (Ykud_1) [QEK61994.1]
  FX981_03251 (EbpS) [QEK64981.1]
  FX981_02509 (YgaU) [QEK64266.1]
  FX981_02837 (SpoviD) [QEK64568.1]
  FX981_00313 (XlyA) [QEK62149.1]
  FX981_02865 (SafA) [QEK64596.1]
  FX981_03244 (NlpD) [QEK64974.1]
CBM50+CBM50
  FX981_00584 (LytE) [QEK62419.1]
  FX981_03434 (Yoch_2) [QEK65164.1]
CBM50+CBM50+CBM50+CBM50
  FX981_03418 (CwlS) [QEK65148.1]
CBM50+CBM50+GH18
  FX981_01520 (YaaH) [QEK63289.1]

The entry described above is Bacillus safensis PgKB20.